Organism: Roseivirga ehrenbergii. Proteins placed by automatic annotation (unreviewed entries).

Sub-pathway: spermidine from putrescine
Step 1 of 1: spermidine synthase (EC 2.5.1.16). Genes: speE (MB14_05940, A0A150X7T1)
  S-adenosyl 3-(methylsulfanyl)propylamine + putrescine = S-methyl-5'-thioadenosine + spermidine + H(+) [RHEA:12721]

Pathway: spermidine biosynthesis (amine and polyamine biosynthesis) in Roseivirga ehrenbergii.
